Glycolysis in Puia dinghuensis

Class: Carbohydrate degradation. Proteins placed by automatic annotation (unreviewed entries).

Sub-pathway: D-glyceraldehyde 3-phosphate and glycerone phosphate from D-glucose
Step 2 of 4: glucose-6-phosphate isomerase (EC 5.3.1.9). Genes: pgi (GCM10011511_18180, A0A8J2XSI2)
  alpha-D-glucose 6-phosphate = beta-D-fructose 6-phosphate [RHEA:11816]
Step 3 of 4: 6-phosphofructokinase (EC 2.7.1.11). Genes: pfkA (GCM10011511_09360, A0A8J2U9G0)
  beta-D-fructose 6-phosphate + ATP = beta-D-fructose 1,6-bisphosphate + ADP + H(+) [RHEA:16109]
Step 4 of 4: fructose-bisphosphate aldolase (EC 4.1.2.13). Genes: fba (GCM10011511_13750, A0A8J2UAY7)
  beta-D-fructose 1,6-bisphosphate = D-glyceraldehyde 3-phosphate + dihydroxyacetone phosphate [RHEA:14729]

Sub-pathway: D-glyceraldehyde 3-phosphate from glycerone phosphate
Step 1 of 1: triose-phosphate isomerase (EC 5.3.1.1). Genes: tpiA (GCM10011511_06340, A0A8J2U8D1)
  D-glyceraldehyde 3-phosphate = dihydroxyacetone phosphate [RHEA:18585]

Sub-pathway: pyruvate from D-glyceraldehyde 3-phosphate
Step 2 of 5: phosphoglycerate kinase (EC 2.7.2.3). Genes: pgk (GCM10011511_26220, A0A8J2UD80)
  (2R)-3-phosphoglycerate + ATP = (2R)-3-phospho-glyceroyl phosphate + ADP [RHEA:14801]
Step 3 of 5: phosphoglycerate mutase (2,3-diphosphoglycerate-dependent) (EC 5.4.2.11); phosphoglycerate mutase (2,3-diphosphoglycerate-independent) (EC 5.4.2.12). Genes: gpmA2 (GCM10011511_02950, A0A8J2XQ02), gpmI (GCM10011511_34160, A0A8J2XSB4)
  (2R)-2-phosphoglycerate = (2R)-3-phosphoglycerate [RHEA:15901]
Step 4 of 5: phosphopyruvate hydratase (EC 4.2.1.11). Genes: eno (GCM10011511_35940, A0A8J2UFL4)
  (2R)-2-phosphoglycerate = phosphoenolpyruvate + H2O [RHEA:10164]
Step 5 of 5: pyruvate kinase (EC 2.7.1.40). Genes: pykA (GCM10011511_09370, A0A8J2U9I1)
  pyruvate + ATP = phosphoenolpyruvate + ADP + H(+) [RHEA:18157]
